MapMan bin: Cell division > cell cycle organisation > sister chromatid separation > cohesin loading > SCC2-SCC4 adherin complex > adherin (SCC2)
Species: Lotus japonicus
Database: MapMan bin assignment (MapMan store resource 543)
Identifier: 13.2.5.2.1.1
Parent bin: Cell division > cell cycle organisation > sister chromatid separation > cohesin loading > SCC2-SCC4 adherin complex

Genes assigned to this bin (1):
- lotjagi2g1v0265500
